MapMan bin: RNA processing > pre-mRNA splicing > spliceosome-associated non-snRNP factor activities > SMU splicing factor complex > component SMU1
Species: Anthoceros agrestis
Database: MapMan bin assignment (PLAZA 5.0)
Identifier: 16.2.6.10.1
Parent bin: RNA processing > pre-mRNA splicing > spliceosome-associated non-snRNP factor activities > SMU splicing factor complex

Genes assigned to this bin (1):
- AagrBONN_evm.TU.Sc2ySwM_369.510
